Organism: Natrialba hulunbeirensis JCM 10989. Proteins placed by automatic annotation (unreviewed entries).

Member: glycine hydroxymethyltransferase (EC 2.1.2.1). Genes: glyA (C483_17863, L9ZRK9)
  (6R)-5,10-methylene-5,6,7,8-tetrahydrofolate + glycine + H2O = (6S)-5,6,7,8-tetrahydrofolate + L-serine [RHEA:15481]
Member: methylenetetrahydrofolate dehydrogenase (NADP(+)) (EC 1.5.1.5); methenyltetrahydrofolate cyclohydrolase (EC 3.5.4.9). Genes: folD (C483_16121, L9ZP22)
  (6R)-5,10-methylene-5,6,7,8-tetrahydrofolate + NADP(+) = (6R)-5,10-methenyltetrahydrofolate + NADPH [RHEA:22812]
  (6R)-5,10-methenyltetrahydrofolate + H2O = (6R)-10-formyltetrahydrofolate + H(+) [RHEA:23700]

Pathway: tetrahydrofolate interconversion (one-carbon metabolism) in Natrialba hulunbeirensis JCM 10989.
